Monoterpenoid biosynthesis in Paraclostridium dentum
Subsystem of 2662455.3 (emmamglass/ProbioticsAndWomensHealth), a genome-scale metabolic model of Paraclostridium dentum. It holds 3 reactions and 1 gene.
The model file names no subsystems; reactions are grouped by the subsystem or pathway that their identifiers have in BiGG, VMH, KEGG or MetaCyc, so a group may be only a fragment of its pathway.

1. (-)-Limonene,NADPH:oxygen oxidoreductase (6-hydroxylating) (rxn01786_c), EC 1.14.13.48
   Limonene + NADPH + O2 + H+ => (-)-trans-Carveol + H2O + NADP  (cytosol)
   Genes: ag:AAC25032

2. Carveol Dehydrogenase (rxn19263_c), EC 1.1.1.243
   NADP + (-)-trans-Carveol <=> Carvol + NADPH + H+  (cytosol)
   Genes: ag:AAC25032

3. (-)-Limonene,NADPH:oxygen oxidoreductase (7-hydroxylating) (rxn01788_c), EC 1.14.13.49
   NADPH + O2 + H+ + Limonene => Perillyl alcohol + H2O + NADP  (cytosol)
   Genes: ag:AAC25032